A KEGG organism pathway
Organism: Aquipseudomonas campi (Prokaryotes > Bacteria > other Gammaproteobacteria > Aquipseudomonas)
Derived from the reference map by orthology, which does not show that the pathway is active here.

Reaction sequence 1:
1. GTP => Formamidopyrimidine nucleoside triphosphate. GTP + H2O <=> Formamidopyrimidine nucleoside triphosphate (R00428, EC 3.5.4.16). Catalysed by GTP cyclohydrolase IA: folE (HNE05_03460), folE (HNE05_08390).
2. Formamidopyrimidine nucleoside triphosphate => 2,5-Diaminopyrimidine nucleoside triphosphate. Formamidopyrimidine nucleoside triphosphate + H2O <=> 2,5-Diaminopyrimidine nucleoside triphosphate + Formate (R05046, EC 3.5.4.16). Catalysed by GTP cyclohydrolase IA: folE.
3. 2,5-Diaminopyrimidine nucleoside triphosphate <=> 2,5-Diamino-6-(5'-triphosphoryl-3',4'-trihydroxy-2'-oxopentyl)-amino-4-oxopyrimidine (R05048, EC 3.5.4.16). Catalysed by GTP cyclohydrolase IA: folE.
4. 2,5-Diamino-6-(5'-triphosphoryl-3',4'-trihydroxy-2'-oxopentyl)-amino-4-oxopyrimidine => 7,8-Dihydroneopterin 3'-triphosphate. 7,8-Dihydroneopterin 3'-triphosphate + H2O <=> 2,5-Diamino-6-(5'-triphosphoryl-3',4'-trihydroxy-2'-oxopentyl)-amino-4-oxopyrimidine (R04639, EC 3.5.4.16). Catalysed by GTP cyclohydrolase IA: folE.
5. 7,8-Dihydroneopterin 3'-triphosphate => 6-Carboxy-5,6,7,8-tetrahydropterin. 7,8-Dihydroneopterin 3'-triphosphate + H2O <=> 6-Carboxy-5,6,7,8-tetrahydropterin + Acetaldehyde + Triphosphate (R09959, EC 4.1.2.50). Catalysed by 6-pyruvoyltetrahydropterin/6-carboxytetrahydropterin synthase: queD (HNE05_08965).
6. 6-Carboxy-5,6,7,8-tetrahydropterin => 7-Carboxy-7-carbaguanine. 6-Carboxy-5,6,7,8-tetrahydropterin <=> 7-Carboxy-7-carbaguanine + Ammonia (R10002, EC 4.3.99.3). Catalysed by 7-carboxy-7-deazaguanine synthase: queE (HNE05_11830).
7. 7-Carboxy-7-carbaguanine => 7-Cyano-7-carbaguanine. 2 ATP + Ammonia + 7-Carboxy-7-carbaguanine <=> 2 AMP + 2 Diphosphate + 7-Cyano-7-carbaguanine (R09978, EC 6.3.4.20). Catalysed by 7-cyano-7-deazaguanine synthase: queC (HNE05_11825).
8. 7-Cyano-7-carbaguanine => 7-Aminomethyl-7-carbaguanine. 7-Aminomethyl-7-carbaguanine + 2 NADP+ <=> 7-Cyano-7-carbaguanine + 2 NADPH + 2 H+ (R07605, EC 1.7.1.13). Catalysed by 7-cyano-7-deazaguanine reductase: queF (HNE05_09300).

Reaction sequence 2:
1. GTP => (8S)-3',8-Cyclo-7,8-dihydroguanosine 5'-triphosphate. GTP + S-Adenosyl-L-methionine + Reduced acceptor <=> (8S)-3',8-Cyclo-7,8-dihydroguanosine 5'-triphosphate + 5'-Deoxyadenosine + L-Methionine + Acceptor (R09394, EC 4.1.99.22). Catalysed by GTP 3',8-cyclase: HNE05_05865.
2. (8S)-3',8-Cyclo-7,8-dihydroguanosine 5'-triphosphate => Precursor Z. (8S)-3',8-Cyclo-7,8-dihydroguanosine 5'-triphosphate + H2O <=> Precursor Z + Diphosphate (R11372, EC 4.6.1.17). Catalysed by cyclic pyranopterin monophosphate synthase: moaC (HNE05_02860).
3. Precursor Z => Molybdopterin. Precursor Z + 2 Thiocarboxy-[sulfur-carrier protein] <=> Molybdopterin + 2 Sulfur-carrier protein (R09395, EC 2.8.1.12). Catalysed by molybdopterin synthase catalytic subunit: moaE (HNE05_02870).
4. Molybdopterin => Adenylated molybdopterin. ATP + Molybdopterin <=> Diphosphate + Adenylated molybdopterin (R09726, EC 2.7.7.75). Catalysed by molybdopterin adenylyltransferase: moaB (HNE05_05460).
5. Adenylated molybdopterin => Molybdoenzyme molybdenum cofactor. Adenylated molybdopterin + Molybdate <=> Molybdoenzyme molybdenum cofactor + AMP + H2O (R09735, EC 2.10.1.1). Catalysed by molybdopterin molybdotransferase: HNE05_05465.

Reaction sequence 3 (genes listed for only part of it):
1. GTP => Formamidopyrimidine nucleoside triphosphate. Reaction R00428 (folE), as in step 1 of reaction sequence 1.
2. Formamidopyrimidine nucleoside triphosphate => 2,5-Diaminopyrimidine nucleoside triphosphate. Reaction R05046 (folE), as in step 2 of reaction sequence 1.
3. 2,5-Diaminopyrimidine nucleoside triphosphate => 2,5-Diamino-6-(5'-triphosphoryl-3',4'-trihydroxy-2'-oxopentyl)-amino-4-oxopyrimidine. Reaction R05048 (folE), as in step 3 of reaction sequence 1.
4. 2,5-Diamino-6-(5'-triphosphoryl-3',4'-trihydroxy-2'-oxopentyl)-amino-4-oxopyrimidine => 7,8-Dihydroneopterin 3'-triphosphate. Reaction R04639 (folE), as in step 4 of reaction sequence 1.
5. 7,8-Dihydroneopterin 3'-triphosphate => Dihydroneopterin phosphate. Reaction R04638. No gene is listed for this step.
6. Dihydroneopterin phosphate => 7,8-Dihydroneopterin. Reaction R04621. No gene is listed for this step.
7. 7,8-Dihydroneopterin => 6-(Hydroxymethyl)-7,8-dihydropterin. 7,8-Dihydroneopterin <=> Glycolaldehyde + 6-(Hydroxymethyl)-7,8-dihydropterin (R03504, EC 4.1.2.25). Catalysed by 7,8-dihydroneopterin aldolase/epimerase/oxygenase: folB (HNE05_20190).
8. 6-(Hydroxymethyl)-7,8-dihydropterin => 6-Hydroxymethyl-7,8-dihydropterin diphosphate. ATP + 6-(Hydroxymethyl)-7,8-dihydropterin <=> AMP + 6-Hydroxymethyl-7,8-dihydropterin diphosphate (R03503, EC 2.7.6.3). Catalysed by 2-amino-4-hydroxy-6-hydroxymethyldihydropteridine diphosphokinase: folK (HNE05_14140), folK (HNE05_20195).
9. From the product of step 7: 6-(Hydroxymethyl)-7,8-dihydropterin => Dihydropteroate. 6-(Hydroxymethyl)-7,8-dihydropterin + 4-Aminobenzoate <=> Dihydropteroate + H2O (R03066, EC 2.5.1.15). Catalysed by dihydropteroate synthase: folP (HNE05_14270).
10. From the product of step 8: 6-Hydroxymethyl-7,8-dihydropterin diphosphate => Dihydropteroate. 6-Hydroxymethyl-7,8-dihydropterin diphosphate + 4-Aminobenzoate <=> Diphosphate + Dihydropteroate (R03067, EC 2.5.1.15). Catalysed by dihydropteroate synthase: folP.
11. Dihydropteroate => Dihydrofolate. ATP + Dihydropteroate + L-Glutamate <=> ADP + Orthophosphate + Dihydrofolate (R02237, EC 6.3.2.12, 6.3.2.17). Catalysed by dihydrofolate synthase / folylpolyglutamate synthase: folC (HNE05_10295).
12. Dihydrofolate <=> Tetrahydrofolate. Tetrahydrofolate + NAD+ <=> Dihydrofolate + NADH + H+ (R00936, EC 1.5.1.3). Catalysed by dihydrofolate reductase: HNE05_19220; dihydromonapterin reductase / dihydrofolate reductase: folM (HNE05_03465). Alternatively: Tetrahydrofolate + NADP+ <=> Dihydrofolate + NADPH + H+ (R00939, EC 1.5.1.3). Catalysed by dihydrofolate reductase: HNE05_19220; dihydromonapterin reductase / dihydrofolate reductase: folM.

Further reactions:
- GTP => 2,5-Diamino-6-(5-phospho-D-ribosylamino)pyrimidin-4(3H)-one. GTP + 4 H2O <=> Formate + 2,5-Diamino-6-(5-phospho-D-ribosylamino)pyrimidin-4(3H)-one + 2 Orthophosphate (R00425, EC 3.5.4.25). Catalysed by GTP cyclohydrolase II: ribA (HNE05_00710); 3,4-dihydroxy 2-butanone 4-phosphate synthase / GTP cyclohydrolase II: ribB (HNE05_00675).
- 7,8-Dihydroneopterin 3'-triphosphate => 6-Pyruvoyltetrahydropterin. 7,8-Dihydroneopterin 3'-triphosphate <=> 6-Pyruvoyltetrahydropterin + Triphosphate (R04286, EC 4.2.3.12). Catalysed by 6-pyruvoyltetrahydropterin/6-carboxytetrahydropterin synthase: queD.
- 7,8-Dihydroneopterin 3'-triphosphate <=> 7,8-Dihydromonapterin 3'-triphosphate (R11082, EC 5.1.99.7). Catalysed by D-erythro-7,8-dihydroneopterin triphosphate epimerase: folX (HNE05_03455).
- 7,8-Dihydroneopterin => 7,8-Dihydroxanthopterin. 7,8-Dihydroneopterin + Oxygen <=> 7,8-Dihydroxanthopterin + Formate + Glycolaldehyde (R11037, EC 1.13.11.81). Catalysed by 7,8-dihydroneopterin aldolase/epimerase/oxygenase: folB.
- 7,8-Dihydroneopterin <=> 7,8-Dihydromonapterin (R11073, EC 5.1.99.8). Catalysed by 7,8-dihydroneopterin aldolase/epimerase/oxygenase: folB.
- 7,8-Dihydromonapterin => 5,6,7,8-Tetrahydromonapterin. 5,6,7,8-Tetrahydromonapterin + NADP+ <=> 7,8-Dihydromonapterin + NADPH + H+ (R11019, EC 1.5.1.50). Catalysed by dihydromonapterin reductase / dihydrofolate reductase: folM.
- Dihydrofolate <=> Folate. Dihydrofolate + NAD+ <=> Folate + NADH + H+ (R02235, EC 1.5.1.3). Catalysed by dihydrofolate reductase: HNE05_19220.
- Folate => Tetrahydrofolate. Tetrahydrofolate + 2 NAD+ <=> Folate + 2 NADH + 2 H+ (R00937, EC 1.5.1.3). Catalysed by dihydrofolate reductase: HNE05_19220.
- Tetrahydrofolate <=> THF-L-glutamate. ATP + Tetrahydrofolate + L-Glutamate <=> ADP + Orthophosphate + THF-L-glutamate (R00942, EC 6.3.2.17). Catalysed by dihydrofolate synthase / folylpolyglutamate synthase: folC.
- Folate => Tetrahydrofolate. Tetrahydrofolate + 2 NADP+ <=> Folate + 2 NADPH + 2 H+ (R00940, EC 1.5.1.3). Catalysed by dihydrofolate reductase: HNE05_19220.
- Dihydrofolate <=> Folate. Dihydrofolate + NADP+ <=> Folate + NADPH + H+ (R02236, EC 1.5.1.3). Catalysed by dihydrofolate reductase: HNE05_19220.
- Tetrahydrobiopterin => 4a-Hydroxytetrahydrobiopterin. L-Phenylalanine + Tetrahydrobiopterin + Oxygen <=> L-Tyrosine + 4a-Hydroxytetrahydrobiopterin (R07211, EC 1.14.16.1). Catalysed by phenylalanine-4-hydroxylase: HNE05_05265.
- 4a-Hydroxytetrahydrobiopterin => Dihydrobiopterin. 4a-Hydroxytetrahydrobiopterin <=> Dihydrobiopterin + H2O (R04734, EC 4.2.1.96). Catalysed by 4a-hydroxytetrahydrobiopterin dehydratase: HNE05_05260.
- 7,8-Dihydrobiopterin => Tetrahydrobiopterin. Tetrahydrobiopterin + NADP+ <=> 7,8-Dihydrobiopterin + NADPH + H+ (R11765, EC 1.5.1.3). Catalysed by dihydrofolate reductase: HNE05_19220.
- Molybdoenzyme molybdenum cofactor => Guanylyl molybdenum cofactor. Molybdoenzyme molybdenum cofactor + GTP <=> Guanylyl molybdenum cofactor + Diphosphate (R11581, EC 2.7.7.77). Catalysed by molybdenum cofactor guanylyltransferase: mobA (HNE05_05455).
- Chorismate => 4-Amino-4-deoxychorismate. Chorismate + L-Glutamine <=> 4-Amino-4-deoxychorismate + L-Glutamate (R01716, EC 2.6.1.85). Catalysed by para-aminobenzoate synthetase component I: pabB (HNE05_07505).
- 4-Amino-4-deoxychorismate => 4-Aminobenzoate. 4-Amino-4-deoxychorismate <=> 4-Aminobenzoate + Pyruvate (R05553, EC 4.1.3.38). Catalysed by 4-amino-4-deoxychorismate lyase: pabC (HNE05_05825).
- THF-polyglutamate <=> THF-polyglutamate. ATP + THF-polyglutamate(n) + L-Glutamate <=> ADP + Orthophosphate + THF-polyglutamate(n+1) (R04241, EC 6.3.2.17). Catalysed by dihydrofolate synthase / folylpolyglutamate synthase: folC.

Compounds on the reference map, across all species:
GTP; Tetrahydrofolate; 5-Phospho-alpha-D-ribose 1-diphosphate; 4-Hydroxybenzoate; Chorismate; Glycolaldehyde; Dihydrobiopterin; Tetrahydrobiopterin; Dihydrofolate; Folate; 4-Aminobenzoate; Sepiapterin; Dihydropteroate; 5,6,7,8-Tetrahydromethanopterin; 6-(Hydroxymethyl)-7,8-dihydropterin; 2,5-Diamino-6-(5-phospho-D-ribosylamino)pyrimidin-4(3H)-one; Pyrimidodiazepine; 7,8-Dihydrobiopterin; THF-polyglutamate; 6-Pyruvoyltetrahydropterin; 6-Lactoyl-5,6,7,8-tetrahydropterin; 6-Hydroxymethyl-7,8-dihydropterin diphosphate; 7,8-Dihydroneopterin; 7,8-Dihydroneopterin 3'-triphosphate; Formamidopyrimidine nucleoside triphosphate; 2,5-Diaminopyrimidine nucleoside triphosphate; Molybdopterin; Dihydroneopterin phosphate; Neopterin; 7,8-Dihydromethanopterin; 2,5-Diamino-6-(5'-triphosphoryl-3',4'-trihydroxy-2'-oxopentyl)-amino-4-oxopyrimidine; Biopterin; THF-L-glutamate; 4-Amino-4-deoxychorismate; 4a-Hydroxytetrahydrobiopterin; 7-Cyano-7-carbaguanine; 7-Aminomethyl-7-carbaguanine; Molybdoenzyme molybdenum cofactor; Precursor Z; Tetrahydrosarcinapterin; Adenylated molybdopterin; Guanylyl molybdenum cofactor; 6-Carboxy-5,6,7,8-tetrahydropterin; 7-Carboxy-7-carbaguanine; L-threo-Tetrahydrobiopterin; 4-(beta-D-Ribofuranosyl)aniline 5'-phosphate; N-[(7,8-Dihydropterin-6-yl)methyl]-4-(beta-D-ribofuranosyl)aniline 5'-phosphate; 7,8-Dihydroneopterin 2'-phosphate; 7,8-Dihydroneopterin 2',3'-cyclic phosphate; 5,6,7,8-Tetrahydromonapterin; 7,8-Dihydromonapterin; 7,8-Dihydroxanthopterin; 7,8-Dihydromonapterin 3'-triphosphate; 4-(beta-D-Ribofuranosyl)phenol 5'-phosphate; (8S)-3',8-Cyclo-7,8-dihydroguanosine 5'-triphosphate; Cytidylyl molybdenum cofactor; Thio-molybdenum cofactor; 6-(1'-Hydroxy-2'-oxopropyl)-tetrahydropterin

Name of this pathway: Folate biosynthesis - Aquipseudomonas campi
KEGG pathway pcam00790
Class: Metabolism > Metabolism of cofactors and vitamins

Modules complete in this genome:
- Molybdenum cofactor biosynthesis, GTP => molybdenum cofactor (M00880)
- PreQ1 biosynthesis, GTP => 7-Aminomethyl-7-deazaguanine (M00988)

Related pathways:
- Purine metabolism; Benzoate degradation; Phenylalanine, tyrosine and tryptophan biosynthesis; One carbon pool by folate; Methane metabolism
